Organism: Clathrospora elynae. Proteins placed by automatic annotation (unreviewed entries).

Other members. Genes: EJ02DRAFT_503869 (A0A6A5SM06)

Pathway: terpenoid biosynthesis (secondary metabolite biosynthesis) in Clathrospora elynae.
